A KEGG organism pathway
Organism: Anolis sagrei ordinatus (Brown anole) (Eukaryotes > Animals > Reptiles > Squamata)
Genes are placed on KEGG's reference pathway by orthology. The organism may not use every step.

Interactions and regulation (reference wiring, genes placed by orthology):
  Key: -> activation, -| inhibition, => induced expression, =| repressed expression, --- binding, -+- dissociation, ..> indirect effect, -/- lost interaction, ... state change.
  Leukotriene B4/8(S)-HETE -> PPARA (phosphorylation)
  9-cis-Retinoic acid -> RXRA/RXRB (phosphorylation)
  the complex of PPARA + RXRA/RXRB => HMGCS1/HMGCS2; APOA1; APOA2; APOC3; 132782327 [APOA5]; PLTP; ME1/ME3; SCD5/132771337 [SCD]; 132771965 [FADS2]; 132774863 [CYP7A1]; 132779804 [CYP8B1] group (132779804 [CYP8B1], 132779808 [CYP8B1], 132779809 [CYP8B1], 132779810 [CYP8B1]); NR1H3; DBI; FABP1; SLC27A4/SLC27A1; LPL; ACSL4 group (ACSL4, ACSL6, ACSL3, ACSL1, ACSBG1, ACSBG2, 132770955 [ACSL]); EHHADH; ACAA1; SCP2; ACOX1/ACOX3/ACOX2; CPT1A/CPT1C/CPT1B; CPT2/132767159 [CPT2]; ACADM; ANGPTL4
  RXRA/RXRB => FABP3; CPT1A/CPT1C/CPT1B; ACADL; LPL; ACOX1/ACOX3/ACOX2; ANGPTL4; ILK; PDPK1; UBC/UBB
  9(S)-HODE/13(S)-HODE -> PPARG (phosphorylation)
  the complex of PPARG + RXRA/RXRB => SCD5/132771337 [SCD]; NR1H3; 132773757 [CYP27A1]; SLC27A4/SLC27A1; CD36; LPL; OLR1; ACSL4 group; CPT1A/CPT1C/CPT1B; ANGPTL4; PLIN2; 132774945 [FABP4]; ADIPOQ; SORBS1; 132772198 [MMP1]; PCK1/PCK2; 132766832 [AQP7]; GK

Genes:
  ME1 (132760766): NADP-dependent malic enzyme isoform X1 [K00029; EC 1.1.1.40]
  ME3 (132772251): NADP-dependent malic enzyme, mitochondrial isoform X1 [K00029; EC 1.1.1.40]
  ACOX1 (132768596): peroxisomal acyl-coenzyme A oxidase 1 isoform X1 [K00232; EC 1.3.3.6]
  ACOX3 (132776395): peroxisomal acyl-coenzyme A oxidase 3 [K00232; EC 1.3.3.6]
  ACADM (132774055): medium-chain specific acyl-CoA dehydrogenase, mitochondrial [K00249; EC 1.3.8.7]
  ACADL (132778778): long-chain specific acyl-CoA dehydrogenase, mitochondrial [K00255; EC 1.3.8.8]
  132773757: sterol 26-hydroxylase, mitochondrial [K00488; EC 1.14.15.15]
  132774863: cytochrome P450 7A1 [K00489; EC 1.14.14.23]
  132771337: acyl-CoA desaturase-like [K00507; EC 1.14.19.1]
  SCD5 (132777043): stearoyl-CoA desaturase 5 [K00507; EC 1.14.19.1]
  GK (132771749): glycerol kinase isoform X1 [K00864; EC 2.7.1.30]
  LPL (132768077): lipoprotein lipase [K01059; EC 3.1.1.34]
  132772198: neutrophil collagenase-like isoform X1 [K01388; EC 3.4.24.7]
  PCK1 (132773102): phosphoenolpyruvate carboxykinase, cytosolic [GTP] [K01596; EC 4.1.1.32]
  PCK2 (132777613): phosphoenolpyruvate carboxykinase [GTP], mitochondrial [K01596; EC 4.1.1.32]
  HMGCS1 (132766963): hydroxymethylglutaryl-CoA synthase, cytoplasmic isoform X1 [K01641; EC 2.3.3.10]
  HMGCS2 (132774313): hydroxymethylglutaryl-CoA synthase, mitochondrial [K01641; EC 2.3.3.10]
  ACSL4 (132762946): long-chain-fatty-acid--CoA ligase 4 isoform X1 [K01897; EC 6.2.1.3]
  ACSL6 (132768876): long-chain-fatty-acid--CoA ligase 6 isoform X1 [K01897; EC 6.2.1.3]
  ACSL3 (132770675): fatty acid CoA ligase Acsl3 [K01897; EC 6.2.1.3]
  132770955: long-chain-fatty-acid--CoA ligase 5-like [K01897; EC 6.2.1.3]
  ACSL1 (132776700): long-chain-fatty-acid--CoA ligase 1 isoform X1 [K01897; EC 6.2.1.3]
  SORBS1 (132771396): sorbin and SH3 domain containing protein 1 [K06086]
  CD36 (132776536): platelet glycoprotein 4 [K06259]
  ILK (132772354): integrin-linked protein kinase isoform X1 [K06272; EC 2.7.11.1]
  PDPK1 (132781891): 3-phosphoinositide-dependent protein kinase 1 [K06276; EC 2.7.11.1]
  PPARA (132776459): peroxisome proliferator-activated receptor alpha [K07294]
  ADIPOQ (132769866): adiponectin [K07296]
  132779804: 7-alpha-hydroxycholest-4-en-3-one 12-alpha-hydroxylase-like [K07431; EC 1.14.14.139]
  132779808: 5-beta-cholestane-3-alpha,7-alpha-diol 12-alpha-hydroxylase-like [K07431; EC 1.14.14.139]
  132779809: 7-alpha-hydroxycholest-4-en-3-one 12-alpha-hydroxylase-like [K07431; EC 1.14.14.139]
  132779810: 7-alpha-hydroxycholest-4-en-3-one 12-alpha-hydroxylase [K07431; EC 1.14.14.139]
  ACAA1 (132779009): 3-ketoacyl-CoA thiolase, peroxisomal [K07513; EC 2.3.1.16]
  EHHADH (132770771): peroxisomal bifunctional enzyme [K07514; EC 4.2.1.17, 1.1.1.35, 5.3.3.8]
  RXRA (132763720): retinoic acid receptor RXR-alpha isoform X1 [K08524]
  RXRB (132766244): retinoic acid receptor RXR-beta isoform X1 [K08525]
  PPARG (132769226): peroxisome proliferator-activated receptor gamma [K08530]
  NR1H3 (132767940): oxysterols receptor LXR-alpha [K08536]
  SLC27A4 (132763572): long-chain fatty acid transport protein 4 [K08745; EC 6.2.1.-]
  SLC27A1 (132768197): long-chain fatty acid transport protein 1 [K08745; EC 6.2.1.-]
  132778067: long-chain fatty acid transport protein 2-like [K08746; EC 6.2.1.-, 6.2.1.3]
  132778068: long-chain fatty acid transport protein 2-like [K08746; EC 6.2.1.-, 6.2.1.3]
  SLC27A6 (132767259): long-chain fatty acid transport protein 6 [K08749]
  FABP1 (132779480): fatty acid-binding protein 1, liver [K08750]
  FABP2 (132775484): fatty acid-binding protein 2, intestinal [K08751]
  FABP3 (132780852): fatty acid-binding protein 3, muscle and heart [K08752]
  132774945: fatty acid-binding protein 4, adipocyte [K08753]
  132774943: fatty acid-binding protein 5, epidermal [K08754]
  FABP6 (132766648): fatty acid-binding protein 6, ileal (gastrotropin) [K08755]
  FABP7 (132760932): fatty acid-binding protein 7, brain [K08756]
  APOA1 (132782310): apolipoprotein A-I [K08757]
  APOA2 (132764338): apolipoprotein A-II [K08758]
  APOC3 (132782475): apolipoprotein C-III [K08759]
  PLTP (132772947): phospholipid transfer protein [K08761]
  DBI (132774915): diazepam-binding inhibitor (GABA receptor modulator, acyl-CoA-binding protein) [K08762]
  OLR1 (132765485): oxidized low-density lipoprotein receptor 1 [K08763]
  SCP2 (132773935): sterol carrier protein 2 [K08764; EC 2.3.1.176]
  CPT1A (132771647): carnitine O-palmitoyltransferase 1, liver isoform isoform X1 [K08765; EC 2.3.1.21]
  CPT1C (132778105): carnitine O-palmitoyltransferase 1, brain isoform isoform X1 [K08765; EC 2.3.1.21]
  132767159: carnitine O-palmitoyltransferase 2, mitochondrial-like [K08766; EC 2.3.1.21]
  CPT2 (132773942): carnitine O-palmitoyltransferase 2, mitochondrial isoform X1 [K08766; EC 2.3.1.21]
  ANGPTL4 (132781728): angiopoietin-like 4 [K08767]
  UBC (132763404): polyubiquitin-C [K08770]
  UBB (132779784): LOW QUALITY PROTEIN: polyubiquitin-B [K08770]
  132766832: aquaporin-7-like [K08771]
  132782327: apolipoprotein A-V [K09025]
  ACOX2 (132769437): peroxisomal acyl-coenzyme A oxidase 2 [K10214; EC 1.17.99.3]
  132771965: acyl-CoA 6-desaturase-like [K10226; EC 1.14.19.3]
  ACSBG1 (132762766): LOW QUALITY PROTEIN: long-chain-fatty-acid--CoA ligase ACSBG1 [K15013; EC 6.2.1.3]
  ACSBG2 (132780884): long-chain-fatty-acid--CoA ligase ACSBG2 [K15013; EC 6.2.1.3]
  PLIN2 (132767431): perilipin-2 [K17284]
  CPT1B (132775593): carnitine O-palmitoyltransferase 1, muscle isoform isoform X1 [K19523; EC 2.3.1.21]

The pathway described above: PPAR signaling pathway - Anolis sagrei ordinatus (Brown anole)
KEGG pathway asao03320
Class: Organismal Systems > Endocrine system
